# ABC transporters - Salinibacter ruber DSM 13855
KEGG pathway sru02010
Organism: Salinibacter ruber DSM 13855 (Prokaryotes > Bacteria > Rhodothermota > Salinibacter)
The steps and any description are KEGG's general ones. This genome's genes are matched to them by orthology.
Class: Environmental Information Processing > Membrane transport

The ATP-binding cassette (ABC) transporters form one of the largest known protein families, and are widespread in bacteria, archaea, and eukaryotes. They couple ATP hydrolysis to active transport of a wide variety of substrates such as ions, sugars, lipids, sterols, peptides, proteins, and drugs. The structure of a prokaryotic ABC transporter usually consists of three components; typically two integral membrane proteins each having six transmembrane segments, two peripheral proteins that bind and hydrolyze ATP, and a periplasmic (or lipoprotein) substrate-binding protein. Many of the genes for the three components form operons as in fact observed in many bacterial and archaeal genomes. On the other hand, in a typical eukaryotic ABC transporter, the membrane spanning protein and the ATP-binding protein are fused, forming a multi-domain protein with the membrane-spanning domain (MSD) and the nucleotide-binding domain (NBD).

[Interactions and regulation (reference wiring, genes placed by orthology)]
  Orthophosphate is linked to the complex of pstB + pstA + pstC + pstS (relation type not given).
  Fe3+ is linked to the complex of SRU_2398 [afuC] + SRU_2399 [afuB] + SRU_2400 [afuA] (relation type not given).
  Lipoprotein is linked to the complex of SRU_1203 [lolD] + SRU_0019 [lolC_E_F]/SRU_1516 [lolC_E_F] (relation type not given).
  Lipopolysaccharide is linked to the complex of SRU_1362 [lptB]/SRU_0294 [lptB] + SRU_1124 [lptG] + SRU_2087 [lptF] (relation type not given).
  Heme is linked to the complex of SRU_0792 [ccmA] + SRU_2188 [ccmB] + SRU_2189 [ccmC] (relation type not given).
  Betaine/Choline/L-Proline is linked to the complex of proV + SRU_0432 [proW] + SRU_0434 [proX]/SRU_0433 [proX] (relation type not given).
  Betaine/Choline/L-Proline is linked to the complex of SRU_2473 [opuA] + SRU_2474 [opuC] (relation type not given).
  Phospholipid is linked to the complex of SRU_2502 [mlaF]/SRU_0343 [mlaF] + SRU_0344 [mlaE]/SRU_2501 [mlaE] + SRU_2750 [mlaC] + SRU_2503 [mlaD]/SRU_0342 [mlaD] (relation type not given).
  Biotin is linked to SRU_0729 [bioY] (relation type not given).
  Biotin is linked to SRU_0729 [bioY] (relation type not given).
  Glycerol is linked to the complex of SRU_1470 [glpS] + SRU_1467 [glpQ] + SRU_1468 [glpP] + SRU_1465 [glpV] + SRU_1469 [glpT] (relation type not given).

[Genes]
  SRU_2400: Bacterial extracellular solute-binding protein, putative [K02012]
  SRU_2399: ABC transporter, permease protein [K02011]
  SRU_2398: iron(III) ABC transporter, ATP-binding protein [K02010; EC 7.2.2.7]
  SRU_0434: glycine betaine ABC transporter glycine betaine-binding protein, putative [K02002]
  SRU_0433: ABC transporter, substrate-binding protein [K02002]
  SRU_0432: glycine betaine/L-proline transport system permease protein proW [K02001]
  proV (SRU_0431): glycine betaine/L-proline transport ATP binding protein [K02000; EC 7.6.2.9]
  SRU_2474: transmembrane protein [K05845, K05846]
  SRU_2473: ABC transporter, ATP-binding protein, putative [K05847; EC 7.6.2.9]
  SRU_2750: putative periplasmic efflux protein [K07323]
  SRU_2503: mce related protein [K02067]
  SRU_0342: paraquant-inducible protein B [K02067]
  SRU_0344: ABC transporter, permease [K02066]
  SRU_2501: domain of unknown function superfamily [K02066]
  SRU_2502: ABC transporter, ATP-binding protein [K02065]
  SRU_0343: ABC transporter, ATP-binding protein [K02065]
  SRU_1465: sugar ABC transporter, periplasmic sugar-binding protein [K17321]
  SRU_1468: ABC transporter, permease protein [K17322]
  SRU_1467: sugar ABC transporter, permease protein [K17323]
  SRU_1470: ABC transporter ATP-binding protein [K17324]
  SRU_1469: ABC transporter, ATP-binding protein [K17325]
  pstS (SRU_2293): phosphate ABC transporter, phosphate binding protein [K02040]
  pstC (SRU_2294): phosphate ABC transporter, permease protein PstC [K02037]
  pstA (SRU_2295): phosphate ABC transporter, permease protein PstA [K02038]
  pstB (SRU_2296): phosphate ABC transporter, ATP-binding protein [K02036; EC 7.3.2.1]
  SRU_0729: bioY family protein [K03523]
  SRU_0019: membrane protein, putative [K09808]
  SRU_1516: putative permease domain protein [K09808]
  SRU_1203: lipoprotein-releasing system ATP-binding protein lolD [K09810; EC 7.6.2.-]
  SRU_2189: heme exporter protein C, putative [K02195]
  SRU_2188: heme exporter, protein B, putative [K02194]
  SRU_0792: lipoprotein-releasing system ATP-binding protein lolD [K02193; EC 7.6.2.5]
  SRU_2087: membrane protein, putative [K07091]
  SRU_1124: membrane protein, putative [K11720]
  SRU_1362: ABC transporter, ATP-binding protein [K06861; EC 7.5.2.5]
  SRU_0294: ABC transporter, nucleotide binding/ATPase protein [K06861; EC 7.5.2.5]
  SRU_0311: NosF protein [K19340]
  SRU_1954: cell division ABC transporter, permease protein FtsX, putative [K09811]
  ftsE (SRU_1007): cell-division ATP-binding protein [K09812]
  SRU_2836: ABC transporter, ATP binding/permease protein [K11085; EC 7.5.2.6]
  SRU_2165: ABC transporter, ATP-binding protein, MDR family [K18889]
  SRU_2163: ABC transporter, ATP-binding protein, MsbA family [K18890]
